RNA processing > pre-mRNA splicing > U12-type-intron-specific minor spliceosome > U11/U12 small nuclear ribonucleoprotein particle (snRNP) > RNA chaperone (U11/U12-31K)
Oryza sativa ssp. indica, MapMan bin assignment (PLAZA 5.0)

Identifier: 16.2.4.2.3
Parent bin: RNA processing > pre-mRNA splicing > U12-type-intron-specific minor spliceosome > U11/U12 small nuclear ribonucleoprotein particle (snRNP)

Genes assigned to this bin (1):
- OsR498G0917917200.01
